Pathway: alpha-Linolenic acid metabolism - Sporosarcina pasteurii
KEGG pathway spae00592
Organism: Sporosarcina pasteurii (Prokaryotes > Bacteria > Bacilli > Sporosarcina)
Projected from a reference pathway through KEGG orthologs, so not all of it need apply to this organism.
Only part of this genome's gene assignments is listed here.
Class: Metabolism > Lipid metabolism

Reactions:
  3-Oxo-OPC8-CoA => OPC6-CoA. OPC6-CoA + Acetyl-CoA <=> CoA + 3-Oxo-OPC8-CoA (R07891, EC 2.3.1.16). Catalysed by acetyl-CoA acyltransferase: E2C16_01165, E2C16_02340.
  3-Oxo-OPC6-CoA => OPC4-CoA. OPC4-CoA + Acetyl-CoA <=> CoA + 3-Oxo-OPC6-CoA (R07895, EC 2.3.1.16). Catalysed by acetyl-CoA acyltransferase: E2C16_01165, E2C16_02340.
  3-Oxo-OPC4-CoA => (+)-7-Isojasmonic acid CoA. (+)-7-Isojasmonic acid CoA + Acetyl-CoA <=> CoA + 3-Oxo-OPC4-CoA (R07899, EC 2.3.1.16). Catalysed by acetyl-CoA acyltransferase: E2C16_01165, E2C16_02340.
